Organism: Microbacterium terrae. Proteins placed by automatic annotation (unreviewed entries).

Sub-pathway: S-adenosyl-L-methionine from L-methionine
Step 1 of 1: methionine adenosyltransferase (EC 2.5.1.6). Genes: metK (RS81_02980, A0A0M2GW71)
  L-methionine + ATP + H2O = S-adenosyl-L-methionine + phosphate + diphosphate [RHEA:21080]

Pathway: S-adenosyl-L-methionine biosynthesis (amino-acid biosynthesis) in Microbacterium terrae.
